Organism: Cognaticolwellia beringensis NB097-1, genome GCF_002076895.1 (Gammaproteobacteria); 11 of 12 orthologous groups of one pathway present.

- MetL1, Aspartate kinase (COG0527; EC 2.7.2.4): B5D82_RS09875 (WP_081151201.1, 835 aa), B5D82_RS11780 (WP_081151750.1, 818 aa), B5D82_RS18330 (WP_081153733.1, 458 aa)
  L-aspartate + ATP = 4-phospho-L-aspartate + ADP
- Asd, Aspartate-semialdehyde dehydrogenase (COG0136; EC 1.2.1.11): B5D82_RS13035 (WP_081152105.1, 341 aa)
  L-aspartate 4-semialdehyde + phosphate + NADP(+) = 4-phospho-L-aspartate + NADPH + H(+)
- DapA, 4-hydroxy-tetrahydrodipicolinate synthase (COG0329; EC 4.3.3.7): B5D82_RS03850 (WP_081149379.1, 306 aa), B5D82_RS06660 (WP_081150124.1, 336 aa)
  L-aspartate 4-semialdehyde + pyruvate = (2S,4S)-4-hydroxy-2,3,4,5-tetrahydrodipicolinate + H2O + H(+)
- DapB, 4-hydroxy-tetrahydrodipicolinate reductase (COG0289; EC 1.17.1.8): B5D82_RS05630 (WP_081149861.1, 268 aa)
  (1) (S)-2,3,4,5-tetrahydrodipicolinate + NAD(+) + H2O = (2S,4S)-4-hydroxy-2,3,4,5-tetrahydrodipicolinate + NADH + H(+). (2) (S)-2,3,4,5-tetrahydrodipicolinate + NADP(+) + H2O = (2S,4S)-4-hydroxy-2,3,4,5-tetrahydrodipicolinate + NADPH + H(+)
- DapD, Tetrahydrodipicolinate N-succinyltransferase (COG2171; EC 2.3.1.117): B5D82_RS06655 (WP_081150122.1, 249 aa), B5D82_RS08980 (WP_081150944.1, 212 aa), B5D82_RS16265 (WP_081153002.1, 276 aa)
  (S)-2,3,4,5-tetrahydrodipicolinate + succinyl-CoA + H2O = (S)-2-succinylamino-6-oxoheptanedioate + CoA
- AbgB, N-acetyldiaminopimelate deacetylase (COG1473; EC 3.5.1.47): B5D82_RS02655 (WP_081149002.1, 428 aa), B5D82_RS03535 (WP_081149291.1, 445 aa)
  N-acetyl-(2S,6S)-2,6-diaminopimelate + H2O = (2S,6S)-2,6-diaminopimelate + acetate
- DapF, Diaminopimelate epimerase (COG0253; EC 5.1.1.7): B5D82_RS08600 (WP_081150801.1, 276 aa)
  (2S,6S)-2,6-diaminopimelate = meso-2,6-diaminopimelate
- LysA, Diaminopimelate decarboxylase (COG0019; EC 4.1.1.20): B5D82_RS04095 (WP_081149451.1, 409 aa), B5D82_RS06650 (WP_245807573.1, 417 aa), B5D82_RS08595 (WP_081150799.1, 416 aa), B5D82_RS12885 (WP_081152065.1, 429 aa)
  meso-2,6-diaminopimelate + H(+) = L-lysine + CO2
- ARO8, 2-aminoadipate aminotransferase (COG1167; EC 2.6.1.39): B5D82_RS10785 (WP_081151463.1, 481 aa)
  L-2-aminoadipate + 2-oxoglutarate = 2-oxoadipate + L-glutamate
- LysX, LysW-2-aminoadipate ligase (COG0189; EC 6.3.2.43): B5D82_RS03960 (WP_081149412.1, 317 aa), B5D82_RS07375 (WP_157673854.1, 311 aa), B5D82_RS19010 (WP_081153956.1, 301 aa)
  [amino-group carrier protein]-C-terminal-L-glutamate + L-2-aminoadipate + ATP = [amino-group carrier protein]-C-terminal-N-(1,4-dicarboxybutan-1-yl)-L-glutamine + ADP + phosphate + H(+)
- Saccharopine reductase, EC 1.5.1.10 (COG1748): B5D82_RS14350 (WP_081152467.1, 383 aa)
Not found in this genome: Lys2b (COG3320)

Pathway or system: Lysine biosynthesis.
